# Chlorocyclohexane and chlorobenzene degradation - Aminobacter niigataensis
KEGG pathway anj00361
Organism: Aminobacter niigataensis (Prokaryotes > Bacteria > Alphaproteobacteria > Aminobacter)
Derived from the reference map by orthology, which does not show that the pathway is active here.
Class: Metabolism > Xenobiotics biodegradation and metabolism

Reactions
Chloroacetic acid => Glycolate. Chloroacetic acid + H2O <=> Glycolate + Hydrochloric acid (R05287, EC 3.8.1.2). Catalysed by 2-haloacid dehalogenase: AMD1_4421.
4-Chlorocatechol => 3-Chloro-cis,cis-muconate. 4-Chlorocatechol + Oxygen <=> 3-Chloro-cis,cis-muconate (R04258, EC 1.13.11.1). Catalysed by catechol 1,2-dioxygenase: catA (AMD1_0692).
3-Chloro-cis,cis-muconate => Protoanemonin. 3-Chloro-cis,cis-muconate <=> Protoanemonin + Hydrochloric acid + CO2 (R05390, EC 5.5.1.1). Catalysed by muconate cycloisomerase: catB (AMD1_0694), catB (AMD1_2549), catB (AMD1_PA0004).
4-Chlorocatechol => 5-Chloro-2-hydroxymuconic semialdehyde. 4-Chlorocatechol + Oxygen <=> 5-Chloro-2-hydroxymuconic semialdehyde (R05406, EC 1.13.11.2). Catalysed by catechol 2,3-dioxygenase: AMD1_2985.
Tetrachlorocatechol => Tetrachloro-cis,cis-muconate. Tetrachlorocatechol + Oxygen <=> Tetrachloro-cis,cis-muconate (R09134, EC 1.13.11.1). Catalysed by catechol 1,2-dioxygenase: catA.
